Organism: Halobacillus litoralis. Proteins placed by automatic annotation (unreviewed entries).

Sub-pathway: sirohydrochlorin from precorrin-2
Step 1 of 1: precorrin-2 dehydrogenase (EC 1.3.1.76). Genes: HLI_01910 (A0A410M8L0), GLV98_04570 (A0A845E1J7)
  precorrin-2 + NAD(+) = sirohydrochlorin + NADH + 2 H(+) [RHEA:15613]

Pathway: siroheme biosynthesis (porphyrin-containing compound metabolism) in Halobacillus litoralis.
